472705.4 (emmamglass/ProbioticsAndWomensHealth): Monoterpenoid biosynthesis
Organism: Pantoea conspicua
3 reactions and 1 gene.
The model file names no subsystems; reactions are grouped by the subsystem or pathway that their identifiers have in BiGG, VMH, KEGG or MetaCyc, so a group may be only a fragment of its pathway.

1. (-)-Limonene,NADPH:oxygen oxidoreductase (6-hydroxylating), EC 1.14.13.48
   NADPH + O2 + H+ + Limonene -> (-)-trans-Carveol + H2O + NADP  (cytosol)
   Genes: ag:AAC25032

2. Carveol Dehydrogenase, EC 1.1.1.243
   NADP + (-)-trans-Carveol <-> Carvol + NADPH + H+  (cytosol)
   Genes: ag:AAC25032

3. (-)-Limonene,NADPH:oxygen oxidoreductase (7-hydroxylating), EC 1.14.13.49
   NADPH + O2 + H+ + Limonene -> Perillyl alcohol + H2O + NADP  (cytosol)
   Genes: ag:AAC25032